MapMan bin: Cell cycle organisation > mitosis and meiosis > metaphase to anaphase transition > Anaphase-Promoting Complex/Cyclosome (APC/C)-dependent ubiquitination > APC/C E3 ubiquitin protein ligase complex > arc lamp subcomplex > component APC6
Species: Oropetium thomaeum
Database: MapMan bin assignment (PLAZA 5.0)
Identifier: 13.3.3.1.1.2.2
Parent bin: Cell cycle organisation > mitosis and meiosis > metaphase to anaphase transition > Anaphase-Promoting Complex/Cyclosome (APC/C)-dependent ubiquitination > APC/C E3 ubiquitin protein ligase complex > arc lamp subcomplex

Genes assigned to this bin (1):
- Ot_Chr4_g00634
